Organism: Kribbella flavida DSM 17836. Proteins placed by automatic annotation (unreviewed entries).

Sub-pathway: L-kynurenine from L-tryptophan
Step 1 of 2: tryptophan 2,3-dioxygenase (EC 1.13.11.11). Genes: kynA (Kfla_1675, D2PMM6)
  L-tryptophan + O2 = N-formyl-L-kynurenine [RHEA:24536]

Pathway: L-tryptophan degradation via kynurenine pathway (amino-acid degradation) in Kribbella flavida DSM 17836.
